D-alanine biosynthesis in Paraburkholderia steynii

Class: Amino-acid biosynthesis. Proteins placed by automatic annotation (unreviewed entries).

Sub-pathway: D-alanine from L-alanine
Step 1 of 1: alanine racemase (EC 5.1.1.1). Genes: SAMN04487926_101178 (A0A7Z7FFX8), SAMN04487926_121140 (A0A7Z7FJS3)
  L-alanine = D-alanine [RHEA:20249]
